A KEGG organism pathway
Organism: Sinorhizobium sojae (Prokaryotes > Bacteria > Alphaproteobacteria > Sinorhizobium)
Derived from the reference map by orthology, which does not show that the pathway is active here.

## Reaction sequence 1
1. 5-Phospho-alpha-D-ribose 1-diphosphate + L-Glutamine => 5-Phosphoribosylamine. 5-Phosphoribosylamine + Diphosphate + L-Glutamate <=> L-Glutamine + 5-Phospho-alpha-D-ribose 1-diphosphate + H2O (R01072, EC 2.4.2.14). Catalysed by amidophosphoribosyltransferase: SJ05684_c07700.
2. 5-Phosphoribosylamine => 5'-Phosphoribosylglycinamide. ATP + 5-Phosphoribosylamine + Glycine <=> ADP + Orthophosphate + 5'-Phosphoribosylglycinamide (R04144, EC 6.3.4.13). Catalysed by phosphoribosylamine---glycine ligase: SJ05684_c04570.
3. 5'-Phosphoribosylglycinamide => 5'-Phosphoribosyl-N-formylglycinamide. 10-Formyltetrahydrofolate + 5'-Phosphoribosylglycinamide <=> Tetrahydrofolate + 5'-Phosphoribosyl-N-formylglycinamide (R04325, EC 2.1.2.2). Catalysed by phosphoribosylglycinamide formyltransferase 1: SJ05684_c08250.
4. 5'-Phosphoribosyl-N-formylglycinamide => 2-(Formamido)-N1-(5'-phosphoribosyl)acetamidine. ATP + 5'-Phosphoribosyl-N-formylglycinamide + L-Glutamine + H2O <=> ADP + Orthophosphate + 2-(Formamido)-N1-(5'-phosphoribosyl)acetamidine + L-Glutamate (R04463, EC 6.3.5.3). Catalysed by phosphoribosylformylglycinamidine synthase subunit PurS: SJ05684_c16520; phosphoribosylformylglycinamidine synthase subunit PurQ / glutaminase: SJ05684_c16530; phosphoribosylformylglycinamidine synthase subunit PurL: SJ05684_c16600.
5. 2-(Formamido)-N1-(5'-phosphoribosyl)acetamidine => Aminoimidazole ribotide. ATP + 2-(Formamido)-N1-(5'-phosphoribosyl)acetamidine <=> ADP + Orthophosphate + Aminoimidazole ribotide (R04208, EC 6.3.3.1). Catalysed by phosphoribosylformylglycinamidine cyclo-ligase: SJ05684_c08260.
6. Aminoimidazole ribotide => 5-Carboxyamino-1-(5-phospho-D-ribosyl)imidazole. ATP + Aminoimidazole ribotide + HCO3- <=> ADP + Orthophosphate + 5-Carboxyamino-1-(5-phospho-D-ribosyl)imidazole (R07404, EC 6.3.4.18). Catalysed by 5-(carboxyamino)imidazole ribonucleotide synthase: SJ05684_c28080.
7. 5-Carboxyamino-1-(5-phospho-D-ribosyl)imidazole <=> 1-(5-Phospho-D-ribosyl)-5-amino-4-imidazolecarboxylate (R07405, EC 5.4.99.18). Catalysed by 5-(carboxyamino)imidazole ribonucleotide mutase: SJ05684_c28070.
8. 1-(5-Phospho-D-ribosyl)-5-amino-4-imidazolecarboxylate <=> 1-(5'-Phosphoribosyl)-5-amino-4-(N-succinocarboxamide)-imidazole. ATP + 1-(5-Phospho-D-ribosyl)-5-amino-4-imidazolecarboxylate + L-Aspartate <=> ADP + Orthophosphate + 1-(5'-Phosphoribosyl)-5-amino-4-(N-succinocarboxamide)-imidazole (R04591, EC 6.3.2.6). Catalysed by phosphoribosylaminoimidazole-succinocarboxamide synthase: SJ05684_c16510.
9. 1-(5'-Phosphoribosyl)-5-amino-4-(N-succinocarboxamide)-imidazole <=> 1-(5'-Phosphoribosyl)-5-amino-4-imidazolecarboxamide. 1-(5'-Phosphoribosyl)-5-amino-4-(N-succinocarboxamide)-imidazole <=> Fumarate + 1-(5'-Phosphoribosyl)-5-amino-4-imidazolecarboxamide (R04559, EC 4.3.2.2). Catalysed by adenylosuccinate lyase: SJ05684_c16400.
10. 1-(5'-Phosphoribosyl)-5-amino-4-imidazolecarboxamide => 1-(5'-Phosphoribosyl)-5-formamido-4-imidazolecarboxamide. 10-Formyltetrahydrofolate + 1-(5'-Phosphoribosyl)-5-amino-4-imidazolecarboxamide <=> Tetrahydrofolate + 1-(5'-Phosphoribosyl)-5-formamido-4-imidazolecarboxamide (R04560, EC 2.1.2.3). Catalysed by phosphoribosylaminoimidazolecarboxamide formyltransferase / IMP cyclohydrolase: SJ05684_c33470.
11. 1-(5'-Phosphoribosyl)-5-formamido-4-imidazolecarboxamide <=> IMP. IMP + H2O <=> 1-(5'-Phosphoribosyl)-5-formamido-4-imidazolecarboxamide (R01127, EC 3.5.4.10). Catalysed by phosphoribosylaminoimidazolecarboxamide formyltransferase / IMP cyclohydrolase: SJ05684_c33470.

## Reaction sequence 2 (genes listed for only part of it)
1. AMP => IMP. Reaction R00181. No gene is listed for this step.
2. IMP => Inosine. IMP + H2O <=> Inosine + Orthophosphate (R01126, EC 3.1.3.5). Catalysed by 5'/3'-nucleotidase: SJ05684_c13810; 5'-nucleotidase / UDP-sugar diphosphatase: SJ05684_c28250.
3. From the substrate of step 1: AMP => Adenosine. AMP + H2O <=> Adenosine + Orthophosphate (R00183, EC 3.1.3.5). Catalysed by 5'/3'-nucleotidase: SJ05684_c13810; 5'-nucleotidase / UDP-sugar diphosphatase: SJ05684_c28250.
4. Adenosine => Inosine. Adenosine + H2O <=> Inosine + Ammonia (R01560, EC 3.5.4.4). Catalysed by adenosine deaminase: SJ05684_c35010; purine-nucleoside/S-methyl-5'-thioadenosine phosphorylase / adenosine deaminase: SJ05684_c23850.
5. Inosine <=> Hypoxanthine. Inosine + Orthophosphate <=> Hypoxanthine + alpha-D-Ribose 1-phosphate (R01863, EC 2.4.2.1). Catalysed by purine-nucleoside phosphorylase: SJ05684_c34710; purine-nucleoside/S-methyl-5'-thioadenosine phosphorylase / adenosine deaminase: SJ05684_c23850.
6. Hypoxanthine => Xanthine. Hypoxanthine + NAD+ + H2O <=> Xanthine + NADH + H+ (R01768, EC 1.17.1.4). Catalysed by xanthine dehydrogenase YagR molybdenum-binding subunit: SJ05684_b42090; xanthine dehydrogenase YagS FAD-binding subunit: SJ05684_b42100; xanthine dehydrogenase small subunit: SJ05684_b46640, SJ05684_c24670; xanthine dehydrogenase large subunit: SJ05684_b46650, SJ05684_c24680; xanthine dehydrogenase YagT iron-sulfur-binding subunit: SJ05684_b42110.
7. Xanthine => Urate. Xanthine + NAD+ + H2O <=> Urate + NADH + H+ (R02103, EC 1.17.1.4). Catalysed by xanthine dehydrogenase YagR molybdenum-binding subunit: SJ05684_b42090; xanthine dehydrogenase YagS FAD-binding subunit: SJ05684_b42100; xanthine dehydrogenase small subunit: SJ05684_b46640, SJ05684_c24670; xanthine dehydrogenase large subunit: SJ05684_b46650, SJ05684_c24680; xanthine dehydrogenase YagT iron-sulfur-binding subunit: SJ05684_b42110.

## Reaction sequence 3
1. IMP => Xanthosine 5'-phosphate. IMP + NAD+ + H2O <=> Xanthosine 5'-phosphate + NADH + H+ (R01130, EC 1.1.1.205). Catalysed by IMP dehydrogenase: SJ05684_c03660.
2. Xanthosine 5'-phosphate => GMP. ATP + Xanthosine 5'-phosphate + Ammonia <=> AMP + Diphosphate + GMP (R01230, EC 6.3.5.2). Catalysed by GMP synthase (glutamine-hydrolysing): SJ05684_c31550, SJ05684_c36490. Alternatively: ATP + Xanthosine 5'-phosphate + L-Glutamine + H2O <=> AMP + Diphosphate + GMP + L-Glutamate (R01231, EC 6.3.5.2). Catalysed by GMP synthase (glutamine-hydrolysing): SJ05684_c31550, SJ05684_c36490.
3. GMP <=> GDP. ATP + GMP <=> ADP + GDP (R00332, EC 2.7.4.8). Catalysed by guanylate kinase: SJ05684_c07910.
4. GDP <=> GTP. ATP + GDP <=> ADP + GTP (R00330, EC 2.7.4.6). Catalysed by nucleoside-diphosphate kinase: SJ05684_c08080.

## Reaction sequence 4
1. IMP => N6-(1,2-Dicarboxyethyl)-AMP. GTP + IMP + L-Aspartate <=> GDP + Orthophosphate + N6-(1,2-Dicarboxyethyl)-AMP (R01135, EC 6.3.4.4). Catalysed by adenylosuccinate synthase: SJ05684_c27410.
2. N6-(1,2-Dicarboxyethyl)-AMP => AMP. N6-(1,2-Dicarboxyethyl)-AMP <=> Fumarate + AMP (R01083, EC 4.3.2.2). Catalysed by adenylosuccinate lyase: SJ05684_c16400.
3. AMP <=> ADP. ATP + AMP <=> 2 ADP (R00127, EC 2.7.4.3). Catalysed by adenylate kinase: SJ05684_c11950.
4. ADP <=> ATP. ATP + NDP <=> ADP + Nucleoside triphosphate (R00331, EC 2.7.4.6). Catalysed by nucleoside-diphosphate kinase: SJ05684_c08080.

## Reaction sequence 5
1. GMP => Guanosine. GMP + H2O <=> Guanosine + Orthophosphate (R01227, EC 3.1.3.5). Catalysed by 5'/3'-nucleotidase: SJ05684_c13810; 5'-nucleotidase / UDP-sugar diphosphatase: SJ05684_c28250.
2. Guanosine <=> Guanine. Guanosine + Orthophosphate <=> Guanine + alpha-D-Ribose 1-phosphate (R02147, EC 2.4.2.1). Catalysed by purine-nucleoside phosphorylase: SJ05684_c34710; purine-nucleoside/S-methyl-5'-thioadenosine phosphorylase / adenosine deaminase: SJ05684_c23850.
3. Guanine => Xanthine. Guanine + H2O <=> Xanthine + Ammonia (R01676, EC 3.5.4.3). Catalysed by guanine deaminase: SJ05684_b46870, SJ05684_c24710.
4. Xanthine => Urate. Reaction R02103 (SJ05684_b42090, SJ05684_b42100, SJ05684_b46640, SJ05684_c24670, SJ05684_b46650, SJ05684_c24680, SJ05684_b42110), as in step 7 of reaction sequence 2.

## Reaction sequence 6
1. ADP => dADP. dADP + Thioredoxin disulfide + H2O <=> Thioredoxin + ADP (R02017, EC 1.17.4.1). Catalysed by ribonucleoside-diphosphate reductase alpha chain: SJ05684_c15770.
2. dADP <=> dATP. ATP + dADP <=> ADP + dATP (R01137, EC 2.7.4.6). Catalysed by nucleoside-diphosphate kinase: SJ05684_c08080.
3. New starting compound: GDP => dGDP. dGDP + Thioredoxin disulfide + H2O <=> GDP + Thioredoxin (R02019, EC 1.17.4.1). Catalysed by ribonucleoside-diphosphate reductase alpha chain: SJ05684_c15770.
4. dGDP <=> dGTP. ATP + dGDP <=> ADP + dGTP (R01857, EC 2.7.4.6). Catalysed by nucleoside-diphosphate kinase: SJ05684_c08080.
5. New starting compound: CDP => dCDP. dCDP + Thioredoxin disulfide + H2O <=> Thioredoxin + CDP (R02024, EC 1.17.4.1). Catalysed by ribonucleoside-diphosphate reductase alpha chain: SJ05684_c15770.
6. dCDP => dCTP. ATP + dCDP <=> ADP + dCTP (R02326, EC 2.7.4.6). Catalysed by nucleoside-diphosphate kinase: SJ05684_c08080.
7. New starting compound: UDP => dUDP. dUDP + Thioredoxin disulfide + H2O <=> Thioredoxin + UDP (R02018, EC 1.17.4.1). Catalysed by ribonucleoside-diphosphate reductase alpha chain: SJ05684_c15770.
8. dUDP => dUTP. ATP + dUDP <=> ADP + dUTP (R02331, EC 2.7.4.6). Catalysed by nucleoside-diphosphate kinase: SJ05684_c08080.

## Reaction sequence 7 (genes listed for only part of it)
1. Xanthine => Urate. Reaction R02103 (SJ05684_b42090, SJ05684_b42100, SJ05684_b46640, SJ05684_c24670, SJ05684_b46650, SJ05684_c24680, SJ05684_b42110), as in step 7 of reaction sequence 2.
2. Urate => 5-Hydroxyisourate. Reaction R02106 or R09514. No gene is listed for this step.
3. 5-Hydroxyisourate => 5-Hydroxy-2-oxo-4-ureido-2,5-dihydro-1H-imidazole-5-carboxylate. 5-Hydroxyisourate + H2O <=> 5-Hydroxy-2-oxo-4-ureido-2,5-dihydro-1H-imidazole-5-carboxylate (R06601, EC 3.5.2.17). Catalysed by 5-hydroxyisourate hydrolase: SJ05684_b46630, SJ05684_c24730.
4. 5-Hydroxy-2-oxo-4-ureido-2,5-dihydro-1H-imidazole-5-carboxylate => (S)-Allantoin. 5-Hydroxy-2-oxo-4-ureido-2,5-dihydro-1H-imidazole-5-carboxylate <=> (S)-Allantoin + CO2 (R06604, EC 4.1.1.97). Catalysed by 2-oxo-4-hydroxy-4-carboxy-5-ureidoimidazoline decarboxylase: SJ05684_c24750.
5. (S)-Allantoin <=> Allantoate. (S)-Allantoin + H2O <=> Allantoate (R02425, EC 3.5.2.5). Catalysed by allantoinase: SJ05684_c24760, SJ05684_b46620.
6. Allantoate <=> Urea. Reaction R02422. No gene is listed for this step.

## Further reactions
* D-Ribose 5-phosphate => 5-Phospho-alpha-D-ribose 1-diphosphate. ATP + D-Ribose 5-phosphate <=> AMP + 5-Phospho-alpha-D-ribose 1-diphosphate (R01049, EC 2.7.6.1). Catalysed by ribose-phosphate pyrophosphokinase: SJ05684_c23880, SJ05684_b48160.
* 1-(5'-Phosphoribosyl)-5-amino-4-imidazolecarboxamide <=> 5-Amino-4-imidazolecarboxyamide. 1-(5'-Phosphoribosyl)-5-amino-4-imidazolecarboxamide + Diphosphate <=> 5-Amino-4-imidazolecarboxyamide + 5-Phospho-alpha-D-ribose 1-diphosphate (R04378, EC 2.4.2.7). Catalysed by adenine phosphoribosyltransferase: SJ05684_c24090.
* AMP => Adenine. AMP + H2O <=> Adenine + D-Ribose 5-phosphate (R00182, EC 3.2.2.4). Catalysed by AMP nucleosidase: SJ05684_c06760.
* Adenine => Hypoxanthine. Adenine + H2O <=> Hypoxanthine + Ammonia (R01244, EC 3.5.4.2). Catalysed by adenine deaminase: SJ05684_c24520.
* Hypoxanthine => IMP. IMP + Diphosphate <=> Hypoxanthine + 5-Phospho-alpha-D-ribose 1-diphosphate (R01132, EC 2.4.2.8). Catalysed by hypoxanthine phosphoribosyltransferase: SJ05684_c26700.
* Adenine <=> Deoxyadenosine. Deoxyadenosine + Orthophosphate <=> Adenine + 2-Deoxy-D-ribose 1-phosphate (R02557, EC 2.4.2.1). Catalysed by purine-nucleoside phosphorylase: SJ05684_c34710.
* dAMP <=> dADP. ATP + dAMP <=> ADP + dADP (R01547, EC 2.7.4.3). Catalysed by adenylate kinase: SJ05684_c11950.
* dAMP <=> Deoxyadenosine. dAMP + H2O <=> Deoxyadenosine + Orthophosphate (R02088, EC 3.1.3.5, 3.1.3.89). Catalysed by 5'/3'-nucleotidase: SJ05684_c13810; 5'-nucleotidase: SJ05684_c07470; 5'-nucleotidase / UDP-sugar diphosphatase: SJ05684_c28250.
* Deoxyadenosine => Deoxyinosine. Deoxyadenosine + H2O <=> Deoxyinosine + Ammonia (R02556, EC 3.5.4.4). Catalysed by adenosine deaminase: SJ05684_c35010.
* Deoxyinosine <=> Hypoxanthine. Deoxyinosine + Orthophosphate <=> Hypoxanthine + 2-Deoxy-D-ribose 1-phosphate (R02748, EC 2.4.2.1). Catalysed by purine-nucleoside phosphorylase: SJ05684_c34710.
* AMP <=> Adenine. AMP + Diphosphate <=> Adenine + 5-Phospho-alpha-D-ribose 1-diphosphate (R00190, EC 2.4.2.7). Catalysed by adenine phosphoribosyltransferase: SJ05684_c24090.
* Adenosine <=> Adenine. Adenosine + Orthophosphate <=> Adenine + alpha-D-Ribose 1-phosphate (R01561, EC 2.4.2.1). Catalysed by purine-nucleoside phosphorylase: SJ05684_c34710; purine-nucleoside/S-methyl-5'-thioadenosine phosphorylase / adenosine deaminase: SJ05684_c23850.
* Xanthine => Xanthosine 5'-phosphate. Xanthosine 5'-phosphate + Diphosphate <=> Xanthine + 5-Phospho-alpha-D-ribose 1-diphosphate (R02142, EC 2.4.2.22, 2.4.2.8). Catalysed by hypoxanthine phosphoribosyltransferase: SJ05684_c26700; xanthine phosphoribosyltransferase: SJ05684_c14780.
* Xanthosine 5'-phosphate => Xanthosine. Xanthosine 5'-phosphate + H2O <=> Xanthosine + Orthophosphate (R02719, EC 3.1.3.5). Catalysed by 5'/3'-nucleotidase: SJ05684_c13810; 5'-nucleotidase / UDP-sugar diphosphatase: SJ05684_c28250.
* Xanthosine <=> Xanthine. Xanthosine + Orthophosphate <=> Xanthine + alpha-D-Ribose 1-phosphate (R02297, EC 2.4.2.1). Catalysed by purine-nucleoside phosphorylase: SJ05684_c34710.
* (S)-Allantoin <=> (R)(-)-Allantoin (R03925, EC 5.1.99.3). Catalysed by allantoin racemase: SJ05684_b46900.
* (S)-Ureidoglycine => (S)-Ureidoglycolate. (S)-Ureidoglycine + H2O <=> (S)-Ureidoglycolate + Ammonia (R05554, EC 3.5.3.26). Catalysed by (S)-ureidoglycine aminohydrolase: SJ05684_b44480.
* (S)-Ureidoglycolate <=> Urea + Glyoxylate. (S)-Ureidoglycolate <=> Glyoxylate + Urea (R00776, EC 4.3.2.3). Catalysed by ureidoglycolate lyase: SJ05684_c24740, SJ05684_b44540.
* Urea => HCO3- + Ammonia. Urea + 2 H2O <=> HCO3- + 2 Ammonia (R13420, EC 3.5.1.5). Catalysed by urease subunit alpha: SJ05684_c25700; urease subunit beta: SJ05684_c25720; urease subunit gamma: SJ05684_c25730.
* ATP => AMP. ATP + H2O <=> AMP + Diphosphate (R00087, EC 3.6.1.9). Catalysed by nucleoside triphosphate diphosphatase: SJ05684_c13110.
* ATP => 3',5'-Cyclic AMP. ATP <=> 3',5'-Cyclic AMP + Diphosphate (R00089, EC 4.6.1.1). Catalysed by adenylate cyclase: SJ05684_b46370, SJ05684_c00900, SJ05684_c25510, SJ05684_b57850, SJ05684_c28780, SJ05684_b45570, SJ05684_b43760, SJ05684_b47420, SJ05684_b54890, SJ05684_c08310, SJ05684_c23410, SJ05684_c19430, SJ05684_c27890, SJ05684_b56130, SJ05684_b43260, SJ05684_b43430, SJ05684_c29010, SJ05684_b53010, SJ05684_b53390, SJ05684_b47020.
* Guanine => GMP. GMP + Diphosphate <=> Guanine + 5-Phospho-alpha-D-ribose 1-diphosphate (R01229, EC 2.4.2.22, 2.4.2.8). Catalysed by hypoxanthine phosphoribosyltransferase: SJ05684_c26700; xanthine phosphoribosyltransferase: SJ05684_c14780.
* dGTP => dGMP. dGTP + H2O <=> dGMP + Diphosphate (R01855, EC 3.6.1.-). Catalysed by XTP/dITP diphosphohydrolase: SJ05684_c00070.
* dGMP <=> Deoxyguanosine. dGMP + H2O <=> Deoxyguanosine + Orthophosphate (R01968, EC 3.1.3.5, 3.1.3.89). Catalysed by 5'/3'-nucleotidase: SJ05684_c13810; 5'-nucleotidase: SJ05684_c07470; 5'-nucleotidase / UDP-sugar diphosphatase: SJ05684_c28250.
* dGMP <=> dGDP. ATP + dGMP <=> ADP + dGDP (R02090, EC 2.7.4.8). Catalysed by guanylate kinase: SJ05684_c07910.
* N6-Succino-2-amino-2'-deoxyadenylate => dZMP. N6-Succino-2-amino-2'-deoxyadenylate <=> dZMP + Fumarate (R12851, EC 4.3.2.2). Catalysed by adenylosuccinate lyase: SJ05684_c16400.
* dZMP => dZDP. dZMP + ATP <=> dZDP + ADP (R12852, EC 2.7.4.8). Catalysed by guanylate kinase: SJ05684_c07910.
* dZDP => dZTP. dZDP + ATP <=> dZTP + ADP (R12853, EC 2.7.4.6). Catalysed by nucleoside-diphosphate kinase: SJ05684_c08080.
* Deoxyguanosine <=> Guanine. Deoxyguanosine + Orthophosphate <=> Guanine + 2-Deoxy-D-ribose 1-phosphate (R01969, EC 2.4.2.1). Catalysed by purine-nucleoside phosphorylase: SJ05684_c34710.
* dGTP => Deoxyguanosine. dGTP + H2O <=> Deoxyguanosine + Triphosphate (R01856, EC 3.1.5.1). Catalysed by dGTPase: SJ05684_c13690.
* GTP => GMP. GTP + H2O <=> GMP + Diphosphate (R00426, EC 3.6.1.9). Catalysed by nucleoside triphosphate diphosphatase: SJ05684_c13110.
* GTP => Guanosine 3'-diphosphate 5'-triphosphate. ATP + GTP <=> AMP + Guanosine 3'-diphosphate 5'-triphosphate (R00429, EC 2.7.6.5). Catalysed by GTP diphosphokinase / guanosine-3',5'-bis(diphosphate) 3'-diphosphatase: SJ05684_c07090.
* Guanosine 3'-diphosphate 5'-triphosphate <=> Guanosine 3',5'-bis(diphosphate). Guanosine 3'-diphosphate 5'-triphosphate + H2O <=> Guanosine 3',5'-bis(diphosphate) + Orthophosphate (R03409, EC 3.6.1.11, 3.6.1.40). Catalysed by exopolyphosphatase / guanosine-5'-triphosphate,3'-diphosphate pyrophosphatase: SJ05684_c03610, SJ05684_c08300.
* Guanosine 3',5'-bis(diphosphate) <=> GDP. Guanosine 3',5'-bis(diphosphate) + H2O <=> GDP + Diphosphate (R00336, EC 3.1.7.2). Catalysed by GTP diphosphokinase / guanosine-3',5'-bis(diphosphate) 3'-diphosphatase: SJ05684_c07090.
* GTP => 3',5'-Cyclic GMP. GTP <=> 3',5'-Cyclic GMP + Diphosphate (R00434, EC 4.6.1.1). Catalysed by adenylate cyclase: SJ05684_b46370, SJ05684_c00900, SJ05684_c25510, SJ05684_b57850, SJ05684_c28780, SJ05684_b45570, SJ05684_b43760, SJ05684_b47420, SJ05684_b54890, SJ05684_c08310, SJ05684_c23410, SJ05684_c19430, SJ05684_c27890, SJ05684_b56130, SJ05684_b43260, SJ05684_b43430, SJ05684_c29010, SJ05684_b53010, SJ05684_b53390, SJ05684_b47020.
* IDP <=> ITP. ATP + IDP <=> ADP + ITP (R00722, EC 2.7.4.6). Catalysed by nucleoside-diphosphate kinase: SJ05684_c08080.
* ITP => IMP. ITP + H2O <=> IMP + Diphosphate (R00720, EC 3.6.1.66). Catalysed by XTP/dITP diphosphohydrolase: SJ05684_c00070; nucleoside triphosphate diphosphatase: SJ05684_c13110.
* alpha-D-Ribose 1-phosphate <=> D-Ribose 5-phosphate (R01057, EC 5.4.2.2, 5.4.2.7). Catalysed by phosphoglucomutase: SJ05684_c28660; phosphopentomutase: SJ05684_c35000.
* XTP => Xanthosine 5'-phosphate. XTP + H2O <=> Xanthosine 5'-phosphate + Diphosphate (R02720, EC 3.6.1.66). Catalysed by XTP/dITP diphosphohydrolase: SJ05684_c00070.
* dIDP <=> dITP. ATP + dIDP <=> ADP + dITP (R03530, EC 2.7.4.6). Catalysed by nucleoside-diphosphate kinase: SJ05684_c08080.
* dITP => 2'-Deoxyinosine 5'-phosphate. dITP + H2O <=> 2'-Deoxyinosine 5'-phosphate + Diphosphate (R03531, EC 3.6.1.66). Catalysed by XTP/dITP diphosphohydrolase: SJ05684_c00070.
* 2',3'-Cyclic AMP => 3'-AMP. 2',3'-Cyclic AMP + H2O <=> 3'-AMP (R03537, EC 3.1.4.16). Catalysed by 2',3'-cyclic-nucleotide 2'-phosphodiesterase / 3'-nucleotidase: SJ05684_c14900; 2',3'-cyclic-nucleotide 2'-phosphodiesterase: SJ05684_c27770.
* 3'-AMP => Adenosine. 3'-AMP + H2O <=> Adenosine + Orthophosphate (R01562, EC 3.1.3.6). Catalysed by 2',3'-cyclic-nucleotide 2'-phosphodiesterase / 3'-nucleotidase: SJ05684_c14900; 5'/3'-nucleotidase: SJ05684_c13810.
* 2',3'-Cyclic GMP => Guanosine 3'-phosphate. 2',3'-Cyclic GMP + H2O <=> Guanosine 3'-phosphate (R05135, EC 3.1.4.16). Catalysed by 2',3'-cyclic-nucleotide 2'-phosphodiesterase / 3'-nucleotidase: SJ05684_c14900; 2',3'-cyclic-nucleotide 2'-phosphodiesterase: SJ05684_c27770.
* Guanosine 3'-phosphate => Guanosine. Guanosine 3'-phosphate + H2O <=> Guanosine + Orthophosphate (R02148, EC 3.1.3.6). Catalysed by 2',3'-cyclic-nucleotide 2'-phosphodiesterase / 3'-nucleotidase: SJ05684_c14900; 5'/3'-nucleotidase: SJ05684_c13810.
* Sulfate => Adenylyl sulfate. ATP + Sulfate <=> Diphosphate + Adenylyl sulfate (R00529, EC 2.7.7.4). Catalysed by sulfate adenylyltransferase subunit 1: SJ05684_c05630; sulfate adenylyltransferase subunit 2: SJ05684_c05640.

## Compounds on the reference map, across all species
ATP; ADP; CO2; Ammonia; AMP; GDP; Glycine; DNA; GTP; RNA; Glyoxylate; 3'-Phosphoadenylyl sulfate; Adenosine 3',5'-bisphosphate; Sulfate; L-Glutamine; ITP; Urea; IDP; D-Ribose 5-phosphate; 5-Phospho-alpha-D-ribose 1-diphosphate; IMP; dATP; GMP; Adenine; Carbamoyl phosphate; dADP; Oxalate; Adenosine; Adenylyl sulfate; Guanine; Hypoxanthine; dGTP; HCO3-; Inosine; ADP-ribose; Deoxyguanosine; dAMP; dGDP; dGMP; Urate; Xanthine; Guanosine; Allantoate; Deoxyadenosine; 3',5'-Cyclic AMP; (S)-Ureidoglycolate; alpha-D-Ribose 1-phosphate; Xanthosine 5'-phosphate; XTP; Oxalureate; 3',5'-Cyclic GMP; Guanosine 3',5'-bis(diphosphate); P1,P4-Bis(5'-adenosyl)tetraphosphate; P1,P4-Bis(5'-guanosyl) tetraphosphate; dIDP; dITP; 3'-AMP; Oxamate; Xanthosine; (S)-Ureidoglycine; (R)(-)-Allantoin; (S)-Allantoin; 2',3'-Cyclic AMP; N-Formiminoglycine; 5-Phosphoribosylamine; Aminoimidazole ribotide; Adenosine tetraphosphate; Inosine 5'-tetraphosphate; N6-(1,2-Dicarboxyethyl)-AMP; 5'-Phosphoribosylglycinamide; 5-Amino-4-imidazolecarboxyamide; 5'-Phosphoribosyl-N-formylglycinamide; P1,P4-Bis(5'-xanthosyl) tetraphosphate; Guanosine 3'-diphosphate 5'-triphosphate; 2-(Formamido)-N1-(5'-phosphoribosyl)acetamidine; 1-(5'-Phosphoribosyl)-5-amino-4-imidazolecarboxamide; 1-(5'-Phosphoribosyl)-5-formamido-4-imidazolecarboxamide; 1-(5-Phospho-D-ribosyl)-5-amino-4-imidazolecarboxylate; 1-(5'-Phosphoribosyl)-5-amino-4-(N-succinocarboxamide)-imidazole; 5-Aminoimidazole; Deoxyinosine; Urate-3-ribonucleoside; 5-Ureido-4-imidazole carboxylate; 5-Amino-4-imidazole carboxylate; Acetyl adenylate; Guanosine 3'-phosphate; 2',3'-Cyclic GMP; Imidazolone; 2'-Deoxyinosine 5'-phosphate; P1,P3-Bis(5'-adenosyl) triphosphate; 5'-Benzoylphosphoadenosine; 5'-Butyrylphosphoinosine; 5-Hydroxyisourate; 5-Hydroxy-2-oxo-4-ureido-2,5-dihydro-1H-imidazole-5-carboxylate; 5-Carboxyamino-1-(5-phospho-D-ribosyl)imidazole; N6-Succino-2-amino-2'-deoxyadenylate; dZMP; dZDP; dZTP; 8-Hydroxyadenine; 2,8-Dihydroxyadenine

This pathway is Purine metabolism - Sinorhizobium sojae.
KEGG pathway esj00230
Class: Metabolism > Nucleotide metabolism

## Modules complete in this genome
* De novo purine biosynthesis, PRPP + glutamine => IMP (M00048)
* Adenine ribonucleotide biosynthesis, IMP => ADP,ATP (M00049)
* Guanine ribonucleotide biosynthesis, IMP => GDP,GTP (M00050)
* PRPP biosynthesis, ribose-5P => PRPP (M00005)
* Guanine ribonucleotide degradation, GMP => Urate (M00959)
* Adenine ribonucleotide degradation, AMP => Urate (M00958)

## Related pathways
* Pentose phosphate pathway; Arginine biosynthesis; Alanine, aspartate and glutamate metabolism; Glycine, serine and threonine metabolism; Histidine metabolism; Glyoxylate and dicarboxylate metabolism; Thiamine metabolism; Riboflavin metabolism; Folate biosynthesis
